angiomyolipoma
Mus musculus, Rat Genome Database disease ontology annotations

A cell type benign neoplasm that is primarily located in the kidneys but may be found in the lungs, liver or other organs and is derived from perivascular epithelioid cells.

Identifier: DOID:3314
Synonyms: angiomyolipomas
Parent terms: is a cell type benign neoplasm; is a perivascular epithelioid cell tumor; is a Adipose Tissue Neoplasms
Child terms with annotated genes: hepatic angiomyolipoma (1); kidney angiomyolipoma (2)
Evidence codes: ISO sequence orthology

Genes annotated directly (5):
- Stat3 (signal transducer and activator of transcription 3): ISO PMID:15994429
- Ogg1 (8-oxoguanine DNA-glycosylase 1): ISO PMID:17932460; ISO PMID:19265534
- Tsc2 (TSC complex subunit 2): ISO PMID:19265534
- Pten (phosphatase and tensin homolog): ISO PMID:22737271
- Stat1 (signal transducer and activator of transcription 1): ISO PMID:15994429

Shown not to apply (1):
- Ogg1 : no association, ISO PMID:17932460

Further genes annotated to more specific terms (2):
Mtor, Pkd1
